Malonyl-CoA biosynthesis in Baudoinia panamericana UAMH 10762

Class: Lipid metabolism. Proteins placed by automatic annotation (unreviewed entries).

Sub-pathway: malonyl-CoA from acetyl-CoA
Step 1 of 1: biotin carboxylase (EC 6.3.4.14); acetyl-CoA carboxylase (EC 6.4.1.2). Genes: BAUCODRAFT_36199 (M2MQH6)
  N(6)-biotinyl-L-lysyl-[protein] + hydrogencarbonate + ATP = N(6)-carboxybiotinyl-L-lysyl-[protein] + ADP + phosphate + H(+) [RHEA:13501]
  hydrogencarbonate + acetyl-CoA + ATP = malonyl-CoA + ADP + phosphate + H(+) [RHEA:11308]
